Glycolysis / Gluconeogenesis - Endosymbiont 'TC1' of Trimyema compressum
KEGG pathway ett00010
Organism: Endosymbiont 'TC1' of Trimyema compressum (Prokaryotes > Bacteria > other Bacillota > unclassified Bacillota)
The steps and any description are KEGG's general ones. This genome's genes are matched to them by orthology.
Only part of this genome's gene assignments is listed here.
Class: Metabolism > Carbohydrate metabolism

Glycolysis, core module involving three-carbon compounds (module M00002, complete in this genome):
(1) Glycerone phosphate <=> D-Glyceraldehyde 3-phosphate. Reaction R01015.
(2) D-Glyceraldehyde 3-phosphate <=> 3-Phospho-D-glyceroyl phosphate. D-Glyceraldehyde 3-phosphate + Orthophosphate + NAD+ <=> 3-Phospho-D-glyceroyl phosphate + NADH + H+ (R01061, EC 1.2.1.12). Catalysed by glyceraldehyde 3-phosphate dehydrogenase (phosphorylating): AZF37_03865.
(3) 3-Phospho-D-glyceroyl phosphate <=> 3-Phospho-D-glycerate. ATP + 3-Phospho-D-glycerate <=> ADP + 3-Phospho-D-glyceroyl phosphate (R01512, EC 2.7.2.3). Catalysed by phosphoglycerate kinase: AZF37_03870.
(4) 3-Phospho-D-glycerate <=> 2-Phospho-D-glycerate. 2-Phospho-D-glycerate <=> 3-Phospho-D-glycerate (R01518, EC 5.4.2.12). Catalysed by 2,3-bisphosphoglycerate-independent phosphoglycerate mutase: AZF37_03875; 2,3-bisphosphoglycerate-independent phosphoglycerate mutase: AZF37_00175.
(5) 2-Phospho-D-glycerate <=> Phosphoenolpyruvate. 2-Phospho-D-glycerate <=> Phosphoenolpyruvate + H2O (R00658, EC 4.2.1.11). Catalysed by enolase 1/2/3: eno (AZF37_03880).
(6) Phosphoenolpyruvate => Pyruvate. ATP + Pyruvate <=> ADP + Phosphoenolpyruvate (R00200, EC 2.7.1.40). Catalysed by pyruvate kinase: AZF37_06705.

Glycolysis (Embden-Meyerhof pathway), glucose => pyruvate (module M00001, partly present):
(1) alpha-D-Glucose => alpha-D-Glucose 6-phosphate. Reaction R01786 or R02189 or R09085.
(2) alpha-D-Glucose 6-phosphate <=> D-Fructose 6-phosphate (R13199, EC 5.3.1.9). Catalysed by glucose-6-phosphate isomerase: AZF37_05915.
(3) D-Fructose 6-phosphate => D-Fructose 1,6-bisphosphate. ATP + D-Fructose 6-phosphate <=> ADP + D-Fructose 1,6-bisphosphate (R00756, EC 2.7.1.11). Catalysed by ATP-dependent phosphofructokinase / diphosphate-dependent phosphofructokinase: AZF37_07295.
(4) D-Fructose 1,6-bisphosphate <=> Glycerone phosphate + D-Glyceraldehyde 3-phosphate (R01068, EC 4.1.2.13). Catalysed by fructose-bisphosphate aldolase, class II: AZF37_08455.
(5) Glycerone phosphate <=> D-Glyceraldehyde 3-phosphate. Reaction R01015.
(6) D-Glyceraldehyde 3-phosphate <=> 3-Phospho-D-glyceroyl phosphate. Reaction R01061 (AZF37_03865), as in step 2 of module M00002.
(7) 3-Phospho-D-glyceroyl phosphate <=> 3-Phospho-D-glycerate. Reaction R01512 (AZF37_03870), as in step 3 of module M00002.
(8) 3-Phospho-D-glycerate <=> 2-Phospho-D-glycerate. Reaction R01518 (AZF37_03875, AZF37_00175), as in step 4 of module M00002.
(9) 2-Phospho-D-glycerate <=> Phosphoenolpyruvate. Reaction R00658 (eno), as in step 5 of module M00002.
(10) Phosphoenolpyruvate => Pyruvate. Reaction R00200 (AZF37_06705), as in step 6 of module M00002.

Further reactions:
  Pyruvate <=> Acetyl-CoA. 2 Reduced ferredoxin + Acetyl-CoA + CO2 + 2 H+ <=> 2 Oxidized ferredoxin + Pyruvate + CoA (R01196, EC 1.2.7.1). Catalysed by pyruvate-ferredoxin/flavodoxin oxidoreductase: AZF37_07875.
  Enzyme N6-(dihydrolipoyl)lysine <=> Enzyme N6-(lipoyl)lysine. Enzyme N6-(dihydrolipoyl)lysine + NAD+ <=> Enzyme N6-(lipoyl)lysine + NADH + H+ (R07618, EC 1.8.1.4). Catalysed by dihydrolipoyl dehydrogenase: AZF37_05375.
  alpha-D-Glucose 6-phosphate <=> beta-D-Glucose 6-phosphate (R02739, EC 5.3.1.9). Catalysed by glucose-6-phosphate isomerase: AZF37_05915.
  alpha-D-Glucose 6-phosphate <=> beta-D-Fructose 6-phosphate (R02740, EC 5.3.1.9). Catalysed by glucose-6-phosphate isomerase: AZF37_05915.
  D-Fructose 6-phosphate <=> D-Fructose 1,6-bisphosphate. Diphosphate + D-Fructose 6-phosphate <=> Orthophosphate + D-Fructose 1,6-bisphosphate (R00764, EC 2.7.1.90). Catalysed by ATP-dependent phosphofructokinase / diphosphate-dependent phosphofructokinase: AZF37_07295.
  Pyruvate <=> Phosphoenolpyruvate. ATP + Pyruvate + Orthophosphate <=> AMP + Phosphoenolpyruvate + Diphosphate (R00206, EC 2.7.9.1). Catalysed by pyruvate, orthophosphate dikinase: AZF37_05040.
  D-Glucose 1-phosphate <=> alpha-D-Glucose 6-phosphate (R00959, EC 5.4.2.2). Catalysed by phosphoglucomutase: AZF37_06810.

Modules complete in this genome:
  Glycolysis, core module involving three-carbon compounds (M00002)
  Pyruvate oxidation, pyruvate => acetyl-CoA (M00307)
